Pathway: Autophagy - other - Oncorhynchus tshawytscha (Chinook salmon)
KEGG pathway otw04136
Organism: Oncorhynchus tshawytscha (Chinook salmon) (Eukaryotes > Animals > Fishes > other Teleostei)
Derived from the reference map by orthology, which does not show that the pathway is active here.
Class: Cellular Processes > Transport and catabolism

Autophagy is a degradative pathway for the removal of cytoplasmic materials in eukaryotic cells, and is characterized by the formation of a double-membrane structure called the autophagosome, either in a housekeeping capacity or during stress and senescence. The process of autophagy could be divided into several stages: induction, vesicle nucleation, elongation and closure, and fusion and digestion. Most essential autophagic machineries are conserved throughout eukaryotes (see map04140 for animals and map04138 for fungi). This map is for other eukaryotes including plants and protists, where autophagy related genes (ATGs) play similar roles in the life cycle. However, autophagy has been relatively less studied in lower eukaryotes.

[Interactions and regulation (reference wiring, genes placed by orthology)]
* 112230310 [RAPTOR]/112245614 [RAPTOR] binds mtor.
* mtor binds mlst8.
* The complex of 112230310 [RAPTOR]/112245614 [RAPTOR] + mtor + mlst8 inhibits the complex of 112265630 [ULK2]/112267200 [ULK2] + atg13/112232254 [ATG13] + 112233384 [ATG101]/112257834 [ATG101] by phosphorylation.
* The complex of 112230310 [RAPTOR]/112245614 [RAPTOR] + mtor + mlst8 activates igbp1/112250255 [IGBP1].
* igbp1/112250255 [IGBP1] activates ppp2cb group (ppp2cb, 112221252 [PPP2C], 112228204 [PPP2C], 112247251 [PPP2C], 112248938 [PPP2C], 112255883 [PPP2C], 112258092 [PPP2C]).
* ppp2cb group inhibits the complex of 112265630 [ULK2]/112267200 [ULK2] + atg13/112232254 [ATG13] + 112233384 [ATG101]/112257834 [ATG101] by dephosphorylation.
* 112265630 [ULK2]/112267200 [ULK2] activates atg13/112232254 [ATG13].
* atg13/112232254 [ATG13] binds 112233384 [ATG101]/112257834 [ATG101].
* 112214613 [PIK3C3] activates 1-Phosphatidyl-D-myo-inositol by phosphorylation.
* atg10 activates 112240763 [ATG12]/112247686 [ATG12].
* 112222912 [ATG5]/112222925 [ATG5] binds 112240763 [ATG12]/112247686 [ATG12].
* atg16l1 binds the complex of 112240763 [ATG12]/112247686 [ATG12] + 112222912 [ATG5]/112222925 [ATG5].
* The complex of atg16l1 + 112240763 [ATG12]/112247686 [ATG12] + 112222912 [ATG5]/112222925 [ATG5] indirectly activates gabarapl2 group (gabarapl2, 112214757 [GABARAP], 112225868 [GABARAP], 112229012 [GABARAP], 112238146 [GABARAP], 112253764 [GABARAP], 112260042 [GABARAP]).
* The complex of atg16l1 + 112240763 [ATG12]/112247686 [ATG12] + 112222912 [ATG5]/112222925 [ATG5] activates atg3.
* atg3 activates gabarapl2 group.
* atg4b group (atg4b, atg4c, 112226318 [ATG4], 112229057 [ATG4], 112231145 [ATG4], 112236275 [ATG4], 112241462 [ATG4], 112241463 [ATG4], 112258864 [ATG4]) activates gabarapl2 group.
* atg4b group inhibits the complex of gabarapl2 group + Phosphatidylethanolamine.
* atg7 activates 112240763 [ATG12]/112247686 [ATG12] and gabarapl2 group.

[Genes]
* 112214613: phosphatidylinositol 3-kinase catalytic subunit type 3 isoform X1 [K00914; EC 2.7.1.137]
* 112221252: serine/threonine-protein phosphatase 2A catalytic subunit alpha isoform isoform X1 [K04382; EC 3.1.3.16]
* 112228204: serine/threonine-protein phosphatase 2A catalytic subunit alpha isoform-like [K04382; EC 3.1.3.16]
* ppp2cb (112246744): serine/threonine-protein phosphatase 2A catalytic subunit beta isoform [K04382; EC 3.1.3.16]
* 112247251: serine/threonine-protein phosphatase 2A catalytic subunit beta isoform [K04382; EC 3.1.3.16]
* 112248938: serine/threonine-protein phosphatase 2A catalytic subunit beta isoform [K04382; EC 3.1.3.16]
* 112255883: serine/threonine-protein phosphatase 2A catalytic subunit alpha isoform [K04382; EC 3.1.3.16]
* 112258092: serine/threonine-protein phosphatase 2A catalytic subunit alpha isoform-like [K04382; EC 3.1.3.16]
* mtor (112215922): serine/threonine-protein kinase mTOR isoform X1 [K07203; EC 2.7.11.1]
* 112230310: LOW QUALITY PROTEIN: regulatory-associated protein of mTOR [K07204]
* 112245614: LOW QUALITY PROTEIN: regulatory-associated protein of mTOR-like [K07204]
* mlst8 (112224435): target of rapamycin complex subunit lst8 [K08266]
* 112265630: serine/threonine-protein kinase ULK2 isoform X1 [K08269; EC 2.7.11.1]
* 112267200: serine/threonine-protein kinase ULK2 isoform X1 [K08269; EC 2.7.11.1]
* 112232254: autophagy-related protein 13 isoform X1 [K08331]
* atg13 (112249018): autophagy-related protein 13 isoform X1 [K08331]
* pik3r4 (112222485): phosphoinositide 3-kinase regulatory subunit 4 isoform X1 [K08333; EC 2.7.11.1]
* becn1 (112223767): beclin-1 isoform X1 [K08334]
* 112240763: ubiquitin-like protein ATG12 [K08336]
* 112247686: ubiquitin-like protein ATG12 [K08336]
* atg7 (112248143): ubiquitin-like modifier-activating enzyme ATG7 isoform X1 [K08337]
* 112222912: autophagy protein 5 [K08339]
* 112222925: autophagy protein 5 [K08339]
* 112214757: gamma-aminobutyric acid receptor-associated protein [K08341]
* 112225868: gamma-aminobutyric acid receptor-associated protein-like 1 [K08341]
* 112229012: gamma-aminobutyric acid receptor-associated protein isoform X1 [K08341]
* 112238146: gamma-aminobutyric acid receptor-associated protein-like 2 [K08341]
* gabarapl2 (112252285): gamma-aminobutyric acid receptor-associated protein-like 2 [K08341]
* 112253764: gamma-aminobutyric acid receptor-associated protein-like 1 [K08341]
* 112260042: gamma-aminobutyric acid receptor-associated protein-like [K08341]
* 112226318: cysteine protease ATG4D [K08342; EC 3.4.22.-]
* 112229057: cysteine protease ATG4A [K08342; EC 3.4.22.-]
* 112231145: cysteine protease ATG4A isoform X1 [K08342; EC 3.4.22.-]
* 112236275: cysteine protease ATG4B-like [K08342; EC 3.4.22.-]
* 112241462: cysteine protease ATG4D-like isoform X1 [K08342; EC 3.4.22.-]
* 112241463: LOW QUALITY PROTEIN: cysteine protease ATG4D-like [K08342; EC 3.4.22.-]
* atg4b (112245924): cysteine protease ATG4B isoform X1 [K08342; EC 3.4.22.-]
* atg4c (112251367): cysteine protease ATG4C [K08342; EC 3.4.22.-]
* 112258864: cysteine protease ATG4D [K08342; EC 3.4.22.-]
* atg3 (112266314): ubiquitin-like-conjugating enzyme ATG3 isoform X1 [K08343]
* 112250255: immunoglobulin-binding protein 1-like isoform X1 [K17606]
* igbp1 (112257664): immunoglobulin-binding protein 1 [K17606]
* atg10 (112230841): ubiquitin-like-conjugating enzyme ATG10 isoform X1 [K17888]
* atg16l1 (112265003): autophagy-related protein 16-1 isoform X1 [K17890]
* atg2a (112221170): autophagy-related protein 2 homolog A [K17906]
* 112255918: autophagy-related protein 2 homolog A isoform X1 [K17906]
* 112256710: autophagy-related protein 2 homolog B [K17906]
* 112226797: autophagy-related protein 9A [K17907]
* 112247030: autophagy-related protein 9A-like [K17907]
* 112253685: autophagy-related protein 9A [K17907]
* 112260633: autophagy-related protein 9A [K17907]
* 112224474: WD repeat domain phosphoinositide-interacting protein 1 [K17908]
* 112240620: WD repeat domain phosphoinositide-interacting protein 2 [K17908]
* 112259126: WD repeat domain phosphoinositide-interacting protein 1-like [K17908]
* 121838807: LOW QUALITY PROTEIN: WD repeat domain phosphoinositide-interacting protein 2-like [K17908]
* 121842428: WD repeat domain phosphoinositide-interacting protein 1-like [K17908]
* wipi1 (121845626): WD repeat domain phosphoinositide-interacting protein 1 [K17908]
* 112233384: autophagy-related protein 101 [K19730]
* 112257834: autophagy-related protein 101 [K19730]
